Organism: Enterococcus aquimarinus. Proteins placed by automatic annotation (unreviewed entries).

Sub-pathway: D-glyceraldehyde 3-phosphate and glycerone phosphate from D-tagatose 6-phosphate
Step 1 of 2: tagatose-6-phosphate kinase (EC 2.7.1.144). Genes: RU93_GL001235 (A0A1L8QNJ6), RU93_GL001972 (A0A1L8QTD0)
  D-tagatofuranose 6-phosphate + ATP = D-tagatofuranose 1,6-bisphosphate + ADP + H(+) [RHEA:12420]
Step 2 of 2: tagatose-bisphosphate aldolase (EC 4.1.2.40). Genes: lacD (RU93_GL001799, A0A1L8QTX7)
  D-tagatofuranose 1,6-bisphosphate = D-glyceraldehyde 3-phosphate + dihydroxyacetone phosphate [RHEA:22948]

Pathway: D-tagatose 6-phosphate degradation (carbohydrate metabolism) in Enterococcus aquimarinus.
